IMP biosynthesis via de novo pathway in Leishmania braziliensis

Class: Purine metabolism. Proteins placed by automatic annotation (unreviewed entries).

Sub-pathway: 5-amino-1-(5-phospho-D-ribosyl)imidazole-4-carboxamide from 5-amino-1-(5-phospho-D-ribosyl)imidazole-4-carboxylate
Step 2 of 2: adenylosuccinate lyase (EC 4.3.2.2). Genes: LBRM_04_0500 (A4H3W5)
  (2S)-2-[5-amino-1-(5-phospho-beta-D-ribosyl)imidazole-4-carboxamido]succinate = 5-amino-1-(5-phospho-beta-D-ribosyl)imidazole-4-carboxamide + fumarate [RHEA:23920]
  N(6)-(1,2-dicarboxyethyl)-AMP = fumarate + AMP [RHEA:16853]
